# Protein biosynthesis > translation initiation > Pre-Initiation Complex (PIC) module > eIF3 mRNA-to-PIC binding complex > component eIF3g

Organism: Brassica rapa
Source: MapMan bin assignment (PLAZA 5.0)

Genes assigned to this bin (4):
- BraA03t12866Z
- BraA01t04188Z
- BraA10t45074Z
- BraA05t22590Z

Identifier: 17.4.1.3.7
Parent bin: Protein biosynthesis > translation initiation > Pre-Initiation Complex (PIC) module > eIF3 mRNA-to-PIC binding complex
